beta-Lactam resistance - Francisella noatunensis subsp. noatunensis
KEGG pathway fnn01501
Organism: Francisella noatunensis subsp. noatunensis (Prokaryotes > Bacteria > other Gammaproteobacteria > Francisella)
Projected from a reference pathway through KEGG orthologs, so not all of it need apply to this organism.
Class: Human Diseases > Drug resistance: antimicrobial

[Interactions and regulation (reference wiring, genes placed by orthology)]
- bla inhibits beta-Lactam antibiotics.
- beta-Lactam antibiotics inhibits FSC774_02895 [ftsI] and the complex of FSC774_08210 [acrB] + FSC774_08205 [acrA] + FSC774_08530 [tolC]/FSC774_06645 [oprM].
- beta-Lactam antibiotics indirectly activates FSC774_00565 [ampG].
- FSC774_00565 [ampG] indirectly activates FSC774_05930 [nagZ].

[Genes]
- FSC774_00565: MFS transporter [K08218]
- FSC774_05930: glycoside hydrolase family 3 protein [K01207; EC 3.2.1.52]
- bla (FSC774_04655): class [K17836; EC 3.5.2.6]
- bla (FSC774_05660): class [K17836; EC 3.5.2.6]
- FSC774_08205: efflux RND transporter periplasmic adaptor subunit [K03585]
- FSC774_08210: MMPL family transporter [K18138]
- FSC774_06645: TolC family protein [K18139]
- FSC774_08530: TolC family protein [K12340]
- FSC774_02895: penicillin-binding protein 2 [K03587; EC 3.4.16.4]
